Protoporphyrin-IX biosynthesis in Leptomonas pyrrhocoris

Class: Porphyrin-containing compound metabolism. Proteins placed by automatic annotation (unreviewed entries).

Sub-pathway: protoporphyrinogen-IX from coproporphyrinogen-III (O2 route)
Step 1 of 1: coproporphyrinogen oxidase (EC 1.3.3.3). Genes: ABB37_04167 (A0A0M9G3Y3)
  coproporphyrinogen III + O2 + 2 H(+) = protoporphyrinogen IX + 2 CO2 + 2 H2O [RHEA:18257]
